A KEGG organism pathway
Organism: Tinamus guttatus (white-throated tinamou) (Eukaryotes > Animals > Birds > Palaeognathae)
Derived from the reference map by orthology, which does not show that the pathway is active here.
Only part of this genome's gene assignments is listed here.

[Interactions and regulation (reference wiring, genes placed by orthology)]
  CDKN1A/104568068 [CDKN1A] inhibits the complex of CDK6 + CCND1/CCND2/CCND3 and CCNE1/CCNE2.
  SFN inhibits the complex of CDK1 + CCNB1/CCNB2.
  ATM activates CHEK2 by phosphorylation.
  GADD45B/GADD45G inhibits the complex of CDK1 + CCNB1/CCNB2.
  104577131 [CASP8]/104577132 [CASP8] activates CASP3.
  SIAH1 acts indirectly on 104572220 [CYC].
  104572220 [CYC] activates CASP9.
  CASP9 activates CASP3.
  BID acts indirectly on 104572220 [CYC].
  APAF1 activates CASP9.
  MDM4 activates MDM2.
  IGFBP3 inhibits IGF1.

[Genes]
  PTEN (104573660): phosphatidylinositol 3,4,5-trisphosphate 3-phosphatase and dual-specificity protein phosphatase PTEN [K01110; EC 3.1.3.16, 3.1.3.48, 3.1.3.67]
  APAF1 (104573948): apoptotic protease-activating factor [K02084]
  CDK1 (104576136): cyclin-dependent kinase 1 [K02087; EC 2.7.11.22, 2.7.11.23]
  CDK6 (104577158): cyclin-dependent kinase 6 [K02091; EC 2.7.11.22]
  BCL2 (104580966): apoptosis regulator Bcl-2 [K02161]
  CASP3 (104568965): LOW QUALITY PROTEIN: caspase-3-like [K02187; EC 3.4.22.56]
  FAS (104579358): tumor necrosis factor receptor superfamily member 6 [K04390]
  104577131: LOW QUALITY PROTEIN: caspase-8-like [K04398; EC 3.4.22.61]
  104577132: caspase-8-like [K04398; EC 3.4.22.61]
  CASP9 (104580482): caspase-9 [K04399; EC 3.4.22.62]
  GADD45B (104572342): growth arrest and DNA-damage-inducible protein [K04402]
  GADD45G (104580462): growth arrest and DNA-damage-inducible protein [K04402]
  CCND1 (104576329): G1/S-specific cyclin-D1 [K04503]
  SIAH1 (104578660): E3 ubiquitin-protein ligase SIAH1 [K04506; EC 2.3.2.27]
  BCL2L1 (104576868): bcl-2-like protein 1 [K04570]
  ADGRB1 (104577011): brain-specific angiogenesis inhibitor 1-like [K04596]
  BID (104573177): BH3 interacting domain death agonist [K04726]
  ATM (104573476): LOW QUALITY PROTEIN: serine-protein kinase ATM [K04728; EC 2.7.11.1]
  IGF1 (104579065): insulin-like growth factor 1 [K05459]
  CCNB1 (104573176): G2/mitotic-specific cyclin-B1 [K05868]
  CD82 (104567471): CD82 antigen [K06509]
  CDKN1A (104564318): cyclin-dependent kinase inhibitor 1A [K06625]
  104568068: cyclin-dependent kinase inhibitor 1A [K06625]
  CCNE1 (104573039): G1/S-specific cyclin-E1 [K06626]
  CCNE2 (104581236): G1/S-specific cyclin-E1 [K06626]
  ATR (104571279): LOW QUALITY PROTEIN: serine/threonine-protein kinase ATR [K06640; EC 2.7.11.1]
  CHEK2 (104566530): serine/threonine-protein kinase Chk2 isoform X1 [K06641; EC 2.7.11.1]
  MDM2 (104574440): E3 ubiquitin-protein ligase Mdm2 isoform X1 [K06643; EC 2.3.2.27]
  SFN (104564450): 14-3-3 protein sigma [K06644]
  TSC2 (104571035): tuberous sclerosis 2 [K07207]
  104572220: cytochrome c, somatic-like [K08738]
  MDM4 (104575500): protein Mdm4 [K10127]
  GTSE1 (104576428): G-2 and S-phase expressed protein 1 [K10129]
  PIDD1 (104575010): leucine-rich repeats and death domain-containing protein [K10130]
  104578757: phorbol-12-myristate-13-acetate-induced protein 1 [K10131]
  TP53I3 (104574595): NADPH:quinone reductase [K10133; EC 1.6.5.5]
  SHISA5 (104565592): protein shisa-5 [K10135]
  ZMAT3 (104568838): zinc finger, matrin type 3 [K10137]
  IGFBP3 (104573628): insulin-like growth factor-binding protein 3 [K10138]
  SERPINB5 (104570172): serpin B5 [K10139]
  DDB2 (104574985): DNA damage-binding protein 2 [K10140]
  SESN3 (104574782): sestrin 1/3 [K10141]
  SESN1 (104576936): sestrin 1/3 [K10141]
  STEAP3 (104579995): metalloreductase STEAP3 [K10142; EC 1.16.1.-]
  COP1 (104581066): E3 ubiquitin-protein ligase RFWD2 [K10143; EC 2.3.2.27]
  RCHY1 (104564799): RING finger and CHY zinc finger domain-containing protein 1 [K10144; EC 2.3.2.27]
  CCNG1 (104567024): cyclin G1 [K10145]
  CCNG2 (104578179): cyclin G2 [K10146]
  PPM1D (104580811): protein phosphatase 1D [K10147; EC 3.1.3.16]
  TP73 (104576975): tumor protein p73 isoform X1 [K10148]
  CCND2 (104575218): G1/S-specific cyclin-D2 [K10151]
  CCND3 (104574446): G1/S-specific cyclin-D3 [K10152]
  RRM2B (104575552): ribonucleoside-diphosphate reductase subunit M2 B [K10808; EC 1.17.4.1]
  RRM2 (104576534): ribonucleoside-diphosphate reductase subunit M2 [K10808; EC 1.17.4.1]
  THBS1 (104578512): thrombospondin-1 [K16857]
  GORAB (104569985): RAB6-interacting Golgin [K19748]
  SESN2 (104571777): sestrin 2 [K20394]
  CCNB2 (104573596): G2/mitotic-specific cyclin-B2 [K21770]
  AIFM2 (104576238): apoptosis-inducing factor 2 [K22745]

Name of this pathway: p53 signaling pathway - Tinamus guttatus (white-throated tinamou)
KEGG pathway tgt04115
Class: Cellular Processes > Cell growth and death
